Aromatic Compounds Degradation, B Ketoadipate pathway in Nitratireductor pacificus pht 3B
Subsystem of EMBL GEMs Nitratireductor pacificus pht 3B, a genome-scale metabolic model of Nitratireductor pacificus pht 3B. It holds 6 reactions and 8 genes.
The model file names no subsystems; reactions are grouped by the subsystem or pathway that their identifiers have in BiGG, VMH, KEGG or MetaCyc, so a group may be only a fragment of its pathway.

1. 4 hydroxybenzoate NADPHoxygen oxidoreductase  3 hydroxylating (4HBHYOX), EC 1.14.13.33
   4-Hydroxybenzoate + H+ + NADPH + O2 → H2O + NADP+ + 3,4-Dihydroxybenzoate  (cytosol)
   Genes: WP_008592844.1

2. Protocatechuate 3 4 dioxygenase (PCADYOX), EC 1.13.11.3
   O2 + 3,4-Dihydroxybenzoate → 2 H+ + Cis,cis-Butadiene-1,2,4-tricarboxylate  (cytosol)
   Genes: WP_008592838.1 and WP_008592840.1

3. MUCCY kt (MUCCY_kt), EC 5.5.1.2
   H+ + Cis,cis-Butadiene-1,2,4-tricarboxylate → 4-Carboxymuconolactone  (cytosol)
   Genes: WP_008592836.1

4. 4CMLCL kt (4CMLCL_kt), EC 4.1.1.44
   H+ + 4-Carboxymuconolactone → CO2 + 5-Oxo-4,5-dihydrofuran-2-acetate  (cytosol)
   Genes: WP_040676366.1

5. 3-oxoadipate enol-lactone hydrolase (OXOAEL), EC 3.1.1.24
   H2O + 5-Oxo-4,5-dihydrofuran-2-acetate → H+ + 3-Oxoadipate  (cytosol)
   Genes: WP_008598291.1

6. Vanillateoxygen oxidoreductase  demethylating (VNTDM), EC 1.14.13.82
   H+ + NADH + O2 + Vanillate → Formaldehyde + H2O + NAD+ + 3,4-Dihydroxybenzoate  (cytosol)
   Genes: WP_008593084.1 and WP_008597321.1

Genes: WP_040676366.1, WP_008592844.1, WP_008592836.1, WP_008598291.1, WP_008592838.1, WP_008592840.1, WP_008593084.1, WP_008597321.1